Adenosylcobalamin biosynthesis in Desulfitobacterium hafniense Y51

Class: Cofactor biosynthesis. Proteins placed by automatic annotation (unreviewed entries).

Sub-pathway: cob(II)yrinate a,c-diamide from sirohydrochlorin (anaerobic route)
Step 10 of 10: cobyrinate a,c-diamide synthase (glutamine-hydrolyzing) (EC 6.3.5.11). Genes: cbiA (DSY4060, Q24Q43), cbiA (DSY0318, Q251D5)
  cob(II)yrinate + 2 L-glutamine + 2 ATP + 2 H2O = cob(II)yrinate a,c diamide + 2 L-glutamate + 2 ADP + 2 phosphate + 2 H(+) [RHEA:26289]

Sub-pathway: adenosylcobalamin from cob(II)yrinate a,c-diamide
Step 5 of 7: adenosylcobinamide-phosphate guanylyltransferase (EC 2.7.7.62); adenosylcobinamide kinase (EC 2.7.1.156). Genes: cobU (DSY2115, Q24VN8)
  adenosylcob(III)inamide phosphate + GTP + H(+) = adenosylcob(III)inamide-GDP + diphosphate [RHEA:22712]
  adenosylcob(III)inamide + ATP = adenosylcob(III)inamide phosphate + ADP + H(+) [RHEA:15769]
  adenosylcob(III)inamide + GTP = adenosylcob(III)inamide phosphate + GDP + H(+) [RHEA:15765]

Not placed at a step:
Other members. Genes: cobL (DSY4071, Q24Q32), cobI (DSY4070, Q24Q33), cobM (DSY4068, Q24Q35), cobJ (DSY4066, Q24Q37), cobK (DSY4065, Q24Q38), cobH (DSY4063, Q24Q40), cobD (DSY4061, Q24Q42), cbiN (DSY1480, Q24XH3), cbiM (DSY1479, Q24XH4)
